Glycerol degradation via glycerol kinase pathway in Nonomuraea turkmeniaca

Class: Polyol metabolism. Proteins placed by automatic annotation (unreviewed entries).

Sub-pathway: sn-glycerol 3-phosphate from glycerol
Step 1 of 1: glycerol kinase (EC 2.7.1.30). Genes: glpK (ETD86_48335, A0A5S4EXS9)
  glycerol + ATP = sn-glycerol 3-phosphate + ADP + H(+) [RHEA:21644]
